congenital disorder of glycosylation Ii
Mus musculus, Rat Genome Database disease ontology annotations

A congenital disorder of glycosylation I that is characterized by iris coloboma, cataract, infantile spasms, developmental delay and abnormal coagulation factors and has material basis in compound heterozygous mutation in the ALG2 gene on chromosome 9q22.

Identifier: DOID:0080561
Synonyms: ALG2-CONGENITAL DISORDER OF GLYCOSYLATION; CDG1I; CDG Ii; CDGIi; congenital disorder of glycosylation 1i; congenital disorder of glycosylation type 1I
Parent terms: is a congenital disorder of glycosylation type I; is a autosomal recessive disease
Evidence codes: ISO sequence orthology

Genes annotated directly (5):
- Alg2 (ALG2 alpha-1,3/1,6-mannosyltransferase): ISO from OMIM; ISO from ClinVar PMID:25741868
- Atp6ap1 (ATPase, H+ transporting, lysosomal accessory protein 1): ISO from ClinVar PMID:25741868
- Dicer1 (dicer 1, ribonuclease type III): ISO from ClinVar PMID:19556464
- Vma12 (vacuolar ATPase assembly factor VMA12): ISO from ClinVar PMID:25741868
- Vma22 (vacuolar ATPase assembly factor VMA22): ISO from ClinVar PMID:24033266
